Organism: Vagococcus acidifermentans. Proteins placed by automatic annotation (unreviewed entries).

Sub-pathway: D-ribose 5-phosphate from beta-D-ribopyranose
Step 1 of 2: D-ribose pyranase (EC 5.4.99.62). Genes: rbsD (CBF27_01895, A0A430B3H9)
  beta-D-ribopyranose = beta-D-ribofuranose [RHEA:25432]
Step 2 of 2: ribokinase (EC 2.7.1.15). Genes: rbsK (CBF27_06280, A0A430AWY0), rbsK (CBF27_01900, A0A430B352)
  D-ribose + ATP = D-ribose 5-phosphate + ADP + H(+) [RHEA:13697]

Pathway: D-ribose degradation (carbohydrate metabolism) in Vagococcus acidifermentans.
